Organism: Owenia fusiformis. Proteins placed by automatic annotation (unreviewed entries).

Sub-pathway: L-ectoine from L-aspartate 4-semialdehyde
Step 3 of 3: ectoine synthase (EC 4.2.1.108). Genes: OFUS_LOCUS23911 (A0A8J1TBB8), OFUS_LOCUS4327 (A0A8J1XJJ2)
  (2S)-4-acetamido-2-aminobutanoate = L-ectoine + H2O [RHEA:17281]

Pathway: ectoine biosynthesis (amine and polyamine biosynthesis) in Owenia fusiformis.
